Hydrolases: glycosylases (EC 3.2) in the metabolic network bigg_iJN1463 of Pseudomonas putida (strain ATCC 47054 / DSM 6125 / CFBP 8728 / NCIMB 11950 / KT2440)

- NAD nucleosidase (NADN): NAD(+) + H(+) + H2O => ADP-beta-D-ribose + nicotinamide [cytoplasm]. EC 3.2.2.6, 3.2.2.5
- Beta glucosidase periplasmic (BGLApp): D-cellobiose + H2O => 2 D-glucose [periplasmic space]. Genes: PP_1403. EC 3.2.1.21
- Ribosylpyrimidine nucleosidase (GNNUC): guanosine + H2O => D-ribose + guanine [cytoplasm]. Genes: Nuh. EC 3.2.2.1, 3.2.2.8
- Inosine hydrolase (INSH): inosine + H2O => D-ribose + hypoxanthine [cytoplasm]. Genes: Nuh. EC 3.2.2.1, 3.2.2.2, 3.2.2.8
- Uridine hydrolase (URIH): uridine + H2O => D-ribose + uracil [cytoplasm]. Genes: Nuh. EC 3.2.2.8, 3.2.2.3
- Xanthosine hydrolase (XTSNH): xanthosine + H2O => D-ribose + xanthine [cytoplasm]. Genes: Nuh. EC 3.2.2.1, 3.2.2.8
- NMN nucleosidase (NMNN): H(+) + beta-nicotinamide D-ribonucleotide + H2O => alpha-D-ribofuranose 5-phosphate + nicotinamide [cytoplasm]. Genes: Nuh. EC 3.2.2.14, 3.2.2.6
- Adenosine hydrolase (ADNUC): adenosine + H2O => D-ribose + adenine [cytoplasm]. Genes: Nuh. EC 3.2.2.1, 3.2.2.7, 3.2.2.8
- AMP nucleosidase (AMPN): AMP + 2 H(+) + H2O => alpha-D-ribofuranose 5-phosphate + adenine [cytoplasm]. Genes: PP_4779. EC 3.2.2.4
- Cytidine hydrolase (CYTDH): cytidine + H2O => D-ribose + cytosine [cytoplasm]. Genes: Nuh. EC 3.2.2.8
